Peptidoglycan biosynthesis in Meinhardsimonia xiamenensis

Class: Cell wall biogenesis. Proteins placed by automatic annotation (unreviewed entries).

Member: D-alanine--D-alanine ligase (EC 6.3.2.4). Genes: ddl (SAMN05216257_103145, A0A1G9CKQ1)
  2 D-alanine + ATP = D-alanyl-D-alanine + ADP + phosphate + H(+) [RHEA:11224]
Member: UDP-N-acetylmuramate dehydrogenase (EC 1.3.1.98). Genes: murB (SAMN05216257_103144, A0A1G9CKB8)
  UDP-N-acetyl-alpha-D-muramate + NADP(+) = UDP-N-acetyl-3-O-(1-carboxyvinyl)-alpha-D-glucosamine + NADPH + H(+) [RHEA:12248]
Member: glutamate racemase (EC 5.1.1.3). Genes: murI (SAMN05216257_103249, A0A1G9CVZ6)
  L-glutamate = D-glutamate [RHEA:12813]
Member: UDP-N-acetylmuramoyl-L-alanine--D-glutamate ligase (EC 6.3.2.9). Genes: murD (SAMN05216257_102460, A0A1G9B9P2)
  UDP-N-acetyl-alpha-D-muramoyl-L-alanine + D-glutamate + ATP = UDP-N-acetyl-alpha-D-muramoyl-L-alanyl-D-glutamate + ADP + phosphate + H(+) [RHEA:16429]
Member: UDP-N-acetylglucosamine 1-carboxyvinyltransferase (EC 2.5.1.7). Genes: murA (SAMN05216257_10312, A0A1G9C869)
  phosphoenolpyruvate + UDP-N-acetyl-alpha-D-glucosamine = UDP-N-acetyl-3-O-(1-carboxyvinyl)-alpha-D-glucosamine + phosphate [RHEA:18681]
Member: UDP-N-acetylmuramate--L-alanine ligase (EC 6.3.2.8). Genes: murC (SAMN05216257_102471, A0A1G9BAF9)
  UDP-N-acetyl-alpha-D-muramate + L-alanine + ATP = UDP-N-acetyl-alpha-D-muramoyl-L-alanine + ADP + phosphate + H(+) [RHEA:23372]
Member: UDP-N-acetylmuramoyl-L-alanyl-D-glutamate--2,6-diaminopimelate ligase (EC 6.3.2.13). Genes: murE (SAMN05216257_102457, A0A1G9BAN5)
  UDP-N-acetyl-alpha-D-muramoyl-L-alanyl-D-glutamate + meso-2,6-diaminopimelate + ATP = UDP-N-acetyl-alpha-D-muramoyl-L-alanyl-gamma-D-glutamyl-meso-2,6-diaminopimelate + ADP + phosphate + H(+) [RHEA:23676]
Member: peptidoglycan glycosyltransferase (EC 2.4.99.28). Genes: SAMN05216257_101281 (A0A1G8YEY2), mtgA (SAMN05216257_101565, A0A1G8Z655), SAMN05216257_103293 (A0A1G9D0H8), mrdB (SAMN05216257_104260, A0A1G9ED68)
  [GlcNAc-(1->4)-Mur2Ac(oyl-L-Ala-gamma-D-Glu-L-Lys-D-Ala-D-Ala)](n)-di-trans,octa-cis-undecaprenyl diphosphate + beta-D-GlcNAc-(1->4)-Mur2Ac(oyl-L-Ala-gamma-D-Glu-L-Lys-D-Ala-D-Ala)-di-trans,octa-cis-undecaprenyl diphosphate = [GlcNAc-(1->4)-Mur2Ac(oyl-L-Ala-gamma-D-Glu-L-Lys-D-Ala-D-Ala)](n+1)-di-trans,octa-cis-undecaprenyl diphosphate + di-trans,octa-cis-undecaprenyl diphosphate + H(+) [RHEA:23708]
Member: UDP-N-acetylmuramoyl-tripeptide--D-alanyl-D-alanine ligase (EC 6.3.2.10). Genes: murF (SAMN05216257_102458, A0A1G9BAR3)
  D-alanyl-D-alanine + UDP-N-acetyl-alpha-D-muramoyl-L-alanyl-gamma-D-glutamyl-meso-2,6-diaminopimelate + ATP = UDP-N-acetyl-alpha-D-muramoyl-L-alanyl-gamma-D-glutamyl-meso-2,6-diaminopimeloyl-D-alanyl-D-alanine + ADP + phosphate + H(+) [RHEA:28374]
Member: phospho-N-acetylmuramoyl-pentapeptide-transferase (EC 2.7.8.13). Genes: mraY (SAMN05216257_102459, A0A1G9B9K1)
  UDP-N-acetyl-alpha-D-muramoyl-L-alanyl-gamma-D-glutamyl-meso-2,6-diaminopimeloyl-D-alanyl-D-alanine + di-trans,octa-cis-undecaprenyl phosphate = di-trans,octa-cis-undecaprenyl diphospho-N-acetyl-alpha-D-muramoyl-L-alanyl-D-glutamyl-meso-2,6-diaminopimeloyl-D-alanyl-D-alanine + UMP [RHEA:28386]
Member: undecaprenyldiphospho-muramoylpentapeptide beta-N-acetylglucosaminyltransferase (EC 2.4.1.227). Genes: murG (SAMN05216257_102470, A0A1G9BAE2)
  di-trans,octa-cis-undecaprenyl diphospho-N-acetyl-alpha-D-muramoyl-L-alanyl-D-glutamyl-meso-2,6-diaminopimeloyl-D-alanyl-D-alanine + UDP-N-acetyl-alpha-D-glucosamine = di-trans,octa-cis-undecaprenyl diphospho-[N-acetyl-alpha-D-glucosaminyl-(1->4)]-N-acetyl-alpha-D-muramoyl-L-alanyl-D-glutamyl-meso-2,6-diaminopimeloyl-D-alanyl-D-alanine + UDP + H(+) [RHEA:31227]
Other members. Genes: SAMN05216257_101115 (A0A1G8XYP6), SAMN05216257_101117 (A0A1G8XZQ8), SAMN05216257_101296 (A0A1G8YF34), SAMN05216257_101384 (A0A1G8YNI7), murJ (SAMN05216257_101696, A0A1G8ZE17), SAMN05216257_10296 (A0A1G9AE33), SAMN05216257_102474 (A0A1G9BAQ9), SAMN05216257_10712 (A0A1G9GBK9)
